MapMan bin: Phytohormone action > signalling peptides > NCRP (non-cysteine-rich-peptide) category > PNP-peptide activity > PNP precursor polypeptide
Species: Petunia axillaris
Database: MapMan bin assignment (PLAZA 5.0)
Identifier: 11.10.1.12.1
Parent bin: Phytohormone action > signalling peptides > NCRP (non-cysteine-rich-peptide) category > PNP-peptide activity

Genes assigned to this bin (6):
Peaxi162Scf00073g00919 Peaxi162Scf00841g00039 Peaxi162Scf00841g00025 Peaxi162Scf00073g00918 Peaxi162Scf00384g00036 Peaxi162Scf00384g00031
